FAF2: predicted functional interactions
Reactome functional interaction network. Organism: Homo sapiens.

FAF2 has a predicted functional interaction (classifier score) with AUP1 (0.89), CANX (0.88), DERL1 (0.91), DERL2 (0.91), DNAJA1 (0.89), EDEM1 (0.90), ERLIN2 (0.89), HSPA5 (0.93), HSPA8 (0.89), NPLOC4 (0.94), OS9 (0.93), PLAA (0.90), PSMD14 (0.90), SEC61B (0.89), SEL1L (0.93), SMURF1 (0.89), TRAM1 (0.89), UBE2D1 (0.89), UBXN1 (0.93), UBXN2B (0.89), UBXN6 (0.95), UFD1 (0.94), USP19 (0.89), VCP (0.90), WIPF1 (0.97), YOD1 (0.94), ZFAND2B (0.89).